A KEGG organism pathway
Organism: Alcaligenes faecalis ZD02 (Prokaryotes > Bacteria > Betaproteobacteria > Alcaligenes)
Derived from the reference map by orthology, which does not show that the pathway is active here.

## Reactions
* 1-Hydroxymethylnaphthalene => 1-Naphthaldehyde. 1-Hydroxymethylnaphthalene + NAD+ <=> 1-Naphthaldehyde + NADH + H+ (R06917, EC 1.1.1.1). Catalysed by S-(hydroxymethyl)glutathione dehydrogenase / alcohol dehydrogenase: UZ73_11670; alcohol dehydrogenase: UZ73_05560.
* (2-Naphthyl)methanol => 2-Naphthaldehyde. (2-Naphthyl)methanol + NAD+ <=> 2-Naphthaldehyde + NADH + H+ (R06927, EC 1.1.1.1). Catalysed by S-(hydroxymethyl)glutathione dehydrogenase / alcohol dehydrogenase: UZ73_11670; alcohol dehydrogenase: UZ73_05560.

The pathway described above: Naphthalene degradation - Alcaligenes faecalis ZD02
KEGG pathway afa00626
Class: Metabolism > Xenobiotics biodegradation and metabolism
